23S rRNA modification in Petrotoga mobilis SJ95

Genome GCF_000018605.1 (Thermotogota); 6 of 12 orthologous groups present.

- RlmH, 23S rRNA pseudoU1915 N3-methylase RlmH (COG1576; EC 2.1.1.177): PMOB_RS07000 (WP_012209169.1, 155 aa)
  pseudouridine(1915) in 23S rRNA + S-adenosyl-L-methionine = N(3)-methylpseudouridine(1915) in 23S rRNA + S-adenosyl-L-homocysteine + H(+)
- RlmN, 23S rRNA A2503 and tRNA A37 adenine C2-methylase RlmN (COG0820; EC 2.1.1.192): PMOB_RS09800 (WP_012209689.1, 347 aa)
  (1) adenosine(2503) in 23S rRNA + 2 reduced [2Fe-2S]-[ferredoxin] + 2 S-adenosyl-L-methionine = 2-methyladenosine(2503) in 23S rRNA + 5'-deoxyadenosine + L-methionine + 2 oxidized [2Fe-2S]-[ferredoxin] + S-adenosyl-L-homocysteine. (2) adenosine(37) in tRNA + 2 reduced [2Fe-2S]-[ferredoxin] + 2 S-adenosyl-L-methionine = 2-methyladenosine(37) in tRNA + 5'-deoxyadenosine + L-methionine + 2 oxidized [2Fe-2S]-[ferredoxin] + S-adenosyl-L-homocysteine
- RlhA, 23S rRNA C2501 and tRNA U34 5'-hydroxylation protein RlhA/YrrN/YrrO (COG0826): PMOB_RS02810 (WP_012208382.1, 412 aa)
- RluA, 23S rRNA- or tRNA-specific pseudouridine synthase RluA (COG0564; EC 5.4.99.28;EC 5.4.99.29): PMOB_RS01595 (WP_012208159.1, 303 aa), PMOB_RS03805 (WP_155811046.1, 315 aa)
  uridine(32) in tRNA = pseudouridine(32) in tRNA; uridine(746) in 23S rRNA = pseudouridine(746) in 23S rRNA
- MrnC, 23S rRNA maturation mini-RNase III (COG1939; EC 3.1.26.-): PMOB_RS03110 (WP_012208435.1, 139 aa)
- YhaM, 23S rRNA maturation 3'-5' exoribonuclease YhaM (COG3481): PMOB_RS08445 (WP_012209436.1, 352 aa)
Not found in this genome: RlmE (COG0293), RlmF (COG3129), RlmJ (COG2961), RlmK (COG1092), RlmL (COG0116), RlmM (COG2933)
